One subsystem of EMBL GEMs Humibacter albus DSM 18994, a genome-scale metabolic model of Humibacter albus DSM 18994: 3 reactions and 4 genes.
The model file names no subsystems; reactions are grouped by the subsystem or pathway that their identifiers have in BiGG, VMH, KEGG or MetaCyc, so a group may be only a fragment of its pathway.

1. D Fructose 1 phosphate D glyceraldehyde 3 phosphate lyase, EC 4.1.2.13
   D-Fructose 1-phosphate <-> Dihydroxyacetone phosphate + D-Glyceraldehyde  (cytosol)
   Genes: WP_022900798.1

2. L-rhamnose transport via proton symport
   H+ [extracellular space] + L-Rhamnose [extracellular space] -> H+ [cytosol] + L-Rhamnose [cytosol]

3. D sorbitol dehydrogenase  D fructose producing, EC 1.1.1.15
   NAD+ + D-Sorbitol -> D-Fructose + H+ + NADH  (cytosol)
   Genes: WP_022901458.1 or WP_022901873.1 or WP_051143022.1

Subsystem: Fructose and mannose metabolism